One subsystem of 1056496.3 (emmamglass/ProbioticsAndWomensHealth), a genome-scale metabolic model of Stutzerimonas nosocomialis: 5 reactions and 3 genes.
The model file names no subsystems; reactions are grouped by the subsystem or pathway that their identifiers have in BiGG, VMH, KEGG or MetaCyc, so a group may be only a fragment of its pathway.
Identifiers like palc:A0T30_14510 are KEGG genes, often of other species, which seem to stand in for this genome's matching genes.

- Benzoyl acetyl-CoA + CoA <=> Benzoyl-CoA + Acetyl-CoA in the cytosol. R05506 (EC 2.3.1.-, 2.3.1.16), encoded by palc:A0T30_14510 or psa:PST_2502.
- Ethylenzene => Styrene + 2 H+ in the cytosol. rxn03724 (EC 1.14.12.12), encoded by bana:BARAN1_0305.
- NADH + O2 + H+ + Ethylenzene => (S)-1-Phenylethanol + H2O + NAD in the cytosol. rxn11656 (EC 1.14.12.12), encoded by bana:BARAN1_0305.
- NADH + O2 + H+ + (S)-1-Phenylethanol => Acetophenone + 2 H2O + NAD in the cytosol. rxn11657 (EC 1.14.12.12), encoded by bana:BARAN1_0305.
- O2 + 2 Acetophenone => 2 2-Hydroxyacetophenone in the cytosol. rxn03727 (EC 1.14.12.12), encoded by bana:BARAN1_0305.

Genes: palc:A0T30_14510, psa:PST_2502, bana:BARAN1_0305

Subsystem: Ethylbenzene degradation